# Mucin type O-glycan biosynthesis - Apodemus sylvaticus (European woodmouse)
KEGG pathway asyl00512
Organism: Apodemus sylvaticus (European woodmouse) (Eukaryotes > Animals > Mammals > Rodents)
Genes are placed on KEGG's reference pathway by orthology. The organism may not use every step.
Class: Metabolism > Glycan biosynthesis and metabolism

O-glycans are a class of glycans that modify serine or threonine residues of proteins. Biosynthesis of O-glycans starts from the transfer of N-acetylgalactosamine (GalNAc) to serine or threonine. The first GalNAc may be extended with sugars including galactose, N-acetylglucosamine, fucose, or sialic acid, but not mannose, glucose, or xylose. Depending on the sugars added, there are four common O-glycan core structures, cores 1 through 4, and an additional four, cores 5 though 8. Mucins are highly O-glycosylated glycoproteins ubiquitous in mucous secretions on cell surfaces and in body fluids. Mucin O-glycans can be branched, and many sugars or groups of sugars are antigenic. Important modifications of mucin O-glycans include O-acetylation of sialic acid and O-sulfation of galactose and N-acetylglucosamine.

## O-glycan biosynthesis, mucin type core (module M00056, complete in this genome)
(1) [Protein]-L-serine + UDP-N-acetyl-D-galactosamine => Tn antigen. UDP-N-acetyl-D-galactosamine + [Protein]-L-serine <=> UDP + Tn antigen (R05907, EC 2.4.1.41). Catalysed by polypeptide N-acetylgalactosaminyltransferase: Galnt6 (127667665), Galntl6 (127668753), Galnt7 (127668943), Galnt4 (127671352), Galnt2 (127672086), Galnt9 (127672834), Galnt17 (127673013), 127677226, Galnt11 (127678199), Galnt12 (127680779), Galnt5 (127684171), Galnt13 (127685372), Galnt3 (127685413), Galnt16 (127687186), Galnt14 (127687558), Galnt15 (127690590), Galnt10 (127695619), Galnt18 (127697834), Galnt1 (127698151).
(2) Tn antigen => Thomsen-Friedenreich antigen. UDP-D-galactose + Tn antigen <=> UDP + Thomsen-Friedenreich antigen (R05908, EC 2.4.1.122). Catalysed by glycoprotein-N-acetylgalactosamine 3-beta-galactosyltransferase: C1galt1 (127678350); C1GALT1-specific chaperone 1: C1galt1c1 (127675678), 127696674.
(3) Thomsen-Friedenreich antigen => (Gal)1 (GalNAc)1 (GlcNAc)1 (Ser/Thr)1. UDP-N-acetyl-D-glucosamine + Thomsen-Friedenreich antigen <=> UDP + G00025 (R05912, EC 2.4.1.102). Catalysed by beta-1,3-galactosyl-O-glycosyl-glycoprotein beta-1,6-N-acetylglucosaminyltransferase: Gcnt1 (127689223); N-acetylglucosaminyltransferase 3, mucin type: Gcnt3 (127688858); beta-1,6-N-acetylglucosaminyltransferase 4: Gcnt4 (127666972).
(4) From the product of step 1: Tn antigen => (GalNAc)1 (GlcNAc)1 (Ser/Thr)1. UDP-N-acetyl-D-glucosamine + Tn antigen <=> UDP + G00028 (R05909, EC 2.4.1.147). Catalysed by acetylgalactosaminyl-O-glycosyl-glycoprotein beta-1,3-N-acetylglucosaminyltransferase: B3gnt6 (127681346).
(5) (GalNAc)1 (GlcNAc)1 (Ser/Thr)1 => (GalNAc)1 (GlcNAc)2 (Ser/Thr)1. UDP-N-acetyl-D-glucosamine + G00028 <=> UDP + G00029 (R05915, EC 2.4.1.148). Catalysed by N-acetylglucosaminyltransferase 3, mucin type: Gcnt3.
(6) From the product of step 1: Tn antigen => (GalNAc)1 (GlcNAc)1 (Ser/Thr)1. UDP-N-acetyl-D-glucosamine + Tn antigen <=> UDP + G00031 (R05910, EC 2.4.1.102). Catalysed by beta-1,3-galactosyl-O-glycosyl-glycoprotein beta-1,6-N-acetylglucosaminyltransferase: Gcnt1.

## Further reactions
  Thomsen-Friedenreich antigen => Sialyl T antigen. CMP-N-acetylneuraminate + Thomsen-Friedenreich antigen <=> CMP + Sialyl T antigen (R05913, EC 2.4.3.4). Catalysed by beta-galactoside alpha-2,3-sialyltransferase (sialyltransferase 4A): St3gal1 (127668173); beta-galactoside alpha-2,3-sialyltransferase (sialyltransferase 4B): St3gal2 (127671903).
  Sialyl T antigen => (Gal)1 (GalNAc)1 (Neu5Ac)2 (Ser/Thr)1. CMP-N-acetylneuraminate + Sialyl T antigen <=> CMP + G00027 (R05914, EC 2.4.3.3, 2.4.3.7). Catalysed by N-acetylgalactosaminide alpha-2,6-sialyltransferase (sialyltransferase 7C): St6galnac3 (127682541); N-acetylgalactosaminide alpha-2,6-sialyltransferase (sialyltransferase 7D): St6galnac4 (127684044); alpha-N-acetylgalactosaminide alpha-2,6-sialyltransferase (sialyltransferase 7B): St6galnac2 (127693518).
  Thomsen-Friedenreich antigen => (Gal)1 (GalNAc)1 (Neu5Ac)1 (Ser/Thr)1. CMP-N-acetylneuraminate + Thomsen-Friedenreich antigen <=> CMP + G10794 (R12704, EC 2.4.3.3). Catalysed by alpha-N-acetylgalactosaminide alpha-2,6-sialyltransferase (sialyltransferase 7B): St6galnac2.
  (GalNAc)1 (GlcNAc)1 (Ser/Thr)1 => (Gal)1 (GalNAc)1 (GlcNAc)1 (Ser/Thr)1. UDP-D-galactose + G00031 <=> UDP + G00032 (R07628, EC 2.4.1.-). Catalysed by beta-1,4-galactosyltransferase 5: B4galt5 (127686284).

## Modules complete in this genome
  O-glycan biosynthesis, mucin type core (M00056)
